AMP biosynthesis via salvage pathway in Streptomyces natalensis ATCC 27448

Class: Purine metabolism. Proteins placed by automatic annotation (unreviewed entries).

Sub-pathway: AMP from ADP
Step 1 of 1: adenylate kinase (EC 2.7.4.3). Genes: adk (SNA_38965, A0A0D7CC06)
  AMP + ATP = 2 ADP [RHEA:12973]

Sub-pathway: AMP from adenine
Step 1 of 1: adenine phosphoribosyltransferase (EC 2.4.2.7). Genes: apt (SNA_13240, A0A0D7CNM2)
  AMP + diphosphate = 5-phospho-alpha-D-ribose 1-diphosphate + adenine [RHEA:16609]
